Organism: Marinobacter adhaerens HP15. Proteins placed by automatic annotation (unreviewed entries).

Sub-pathway: 1-deoxy-D-xylulose 5-phosphate from D-glyceraldehyde 3-phosphate and pyruvate
Step 1 of 1: 1-deoxy-D-xylulose-5-phosphate synthase (EC 2.2.1.7). Genes: dxs (HP15_580, E4PP32)
  D-glyceraldehyde 3-phosphate + pyruvate + H(+) = 1-deoxy-D-xylulose 5-phosphate + CO2 [RHEA:12605]

Pathway: 1-deoxy-D-xylulose 5-phosphate biosynthesis (metabolic intermediate biosynthesis) in Marinobacter adhaerens HP15.
